A KEGG organism pathway
Organism: Burkholderia dolosa (Prokaryotes > Bacteria > Betaproteobacteria > Burkholderia)
Genes are placed on KEGG's reference pathway by orthology. The organism may not use every step.

Reactions
2-Fluorobenzoate => 2-Fluorocyclohexadiene-cis,cis-1,2-diol-1-carboxylate. 2-Fluorobenzoate + NADH + H+ + Oxygen <=> 2-Fluorocyclohexadiene-cis,cis-1,2-diol-1-carboxylate + NAD+ (R08100, EC 1.14.12.10). Catalysed by benzoate/toluate 1,2-dioxygenase subunit alpha: cbdA (AK34_5718); benzoate/toluate 1,2-dioxygenase subunit beta: benB (AK34_5717); benzoate/toluate 1,2-dioxygenase reductase component: AK34_5716.
2-Fluorobenzoate => 6-Fluorocyclohexadiene-cis,cis-1,2-diol-1-carboxylate. 2-Fluorobenzoate + NADH + H+ + Oxygen <=> 6-Fluorocyclohexadiene-cis,cis-1,2-diol-1-carboxylate + NAD+ (R08101, EC 1.14.12.10). Catalysed by benzoate/toluate 1,2-dioxygenase subunit alpha: cbdA; benzoate/toluate 1,2-dioxygenase subunit beta: benB; benzoate/toluate 1,2-dioxygenase reductase component: AK34_5716.
3-Fluorocatechol => 2-Fluoro-cis,cis-muconate. 3-Fluorocatechol + Oxygen <=> 2-Fluoro-cis,cis-muconate (R08114, EC 1.13.11.1). Catalysed by catechol 1,2-dioxygenase: catA (AK34_4638).
5-Fluoromuconolactone => 2-Maleylacetate. 5-Fluoromuconolactone + H2O <=> 2-Maleylacetate + Hydrofluoric acid (R08120, EC 3.1.1.45). Catalysed by carboxymethylenebutenolidase: AK34_4545.
4-Fluorocatechol => 3-Fluoro-cis,cis-muconate. 4-Fluorocatechol + Oxygen <=> 3-Fluoro-cis,cis-muconate (R08115, EC 1.13.11.1). Catalysed by catechol 1,2-dioxygenase: catA.
3-Fluoro-cis,cis-muconate <=> 4-Fluoromuconolactone (R08116, EC 5.5.1.1). Catalysed by muconate cycloisomerase: AK34_4637.
4-Fluoromuconolactone => 2-Maleylacetate. 4-Fluoromuconolactone + H2O <=> 2-Maleylacetate + Hydrofluoric acid (R08121, EC 3.1.1.45). Catalysed by carboxymethylenebutenolidase: AK34_4545.
3-Fluorobenzoate => 3-Fluorocyclohexadiene-cis,cis-1,2-diol-1-carboxylate. 3-Fluorobenzoate + NADH + Oxygen + H+ <=> 3-Fluorocyclohexadiene-cis,cis-1,2-diol-1-carboxylate + NAD+ (R08108, EC 1.14.12.10). Catalysed by benzoate/toluate 1,2-dioxygenase subunit alpha: cbdA; benzoate/toluate 1,2-dioxygenase subunit beta: benB; benzoate/toluate 1,2-dioxygenase reductase component: AK34_5716.
3-Fluorocyclohexadiene-cis,cis-1,2-diol-1-carboxylate => 3-Fluorocatechol. 3-Fluorocyclohexadiene-cis,cis-1,2-diol-1-carboxylate + NAD+ <=> 3-Fluorocatechol + NADH + CO2 + H+ (R08111, EC 1.3.1.25). Catalysed by dihydroxycyclohexadiene carboxylate dehydrogenase: AK34_5715.
3-Fluorobenzoate => 5-Fluorocyclohexadiene-cis,cis-1,2-diol-1-carboxylate. 3-Fluorobenzoate + NADH + H+ + Oxygen <=> 5-Fluorocyclohexadiene-cis,cis-1,2-diol-1-carboxylate + NAD+ (R08109, EC 1.14.12.10). Catalysed by benzoate/toluate 1,2-dioxygenase subunit alpha: cbdA; benzoate/toluate 1,2-dioxygenase subunit beta: benB; benzoate/toluate 1,2-dioxygenase reductase component: AK34_5716.
5-Fluorocyclohexadiene-cis,cis-1,2-diol-1-carboxylate => 4-Fluorocatechol. 5-Fluorocyclohexadiene-cis,cis-1,2-diol-1-carboxylate + NAD+ <=> 4-Fluorocatechol + NADH + CO2 + H+ (R08112, EC 1.3.1.25). Catalysed by dihydroxycyclohexadiene carboxylate dehydrogenase: AK34_5715.
4-Fluorobenzoate => 4-Fluorocyclohexadiene-cis,cis-1,2-diol-1-carboxylate. 4-Fluorobenzoate + NADH + H+ + Oxygen <=> 4-Fluorocyclohexadiene-cis,cis-1,2-diol-1-carboxylate + NAD+ (R08110, EC 1.14.12.10). Catalysed by benzoate/toluate 1,2-dioxygenase subunit alpha: cbdA; benzoate/toluate 1,2-dioxygenase subunit beta: benB; benzoate/toluate 1,2-dioxygenase reductase component: AK34_5716.
4-Fluorocyclohexadiene-cis,cis-1,2-diol-1-carboxylate => 4-Fluorocatechol. 4-Fluorocyclohexadiene-cis,cis-1,2-diol-1-carboxylate + NAD+ <=> 4-Fluorocatechol + NADH + CO2 + H+ (R08113, EC 1.3.1.25). Catalysed by dihydroxycyclohexadiene carboxylate dehydrogenase: AK34_5715.

Name of this pathway: Fluorobenzoate degradation - Burkholderia dolosa
KEGG pathway bdl00364
Class: Metabolism > Xenobiotics biodegradation and metabolism
